Organism: Homo sapiens

Predicted complexes listed under this subunit:
- [this subunit], ATP6V1F, ATP6V1H, ATP6V1D [hu.MAP]
- FBP2, TTR, FBP1, [this subunit], HMGCS1, ST6GALNAC5 [hu.MAP2]
- ATP6V1B2, STOM, ATP6V1E1, ATP6V1A, [this subunit], ATP6V1F, ATP6V1H, ATP6V1D [hu.MAP]

Subunit: IGBP1